MapMan bin: Photosynthesis > photophosphorylation > photosystem II > assembly > assembly factor (Psb32)
Species: Zostera marina
Database: MapMan bin assignment (PLAZA 5.0)
Identifier: 1.1.1.3.12
Parent bin: Photosynthesis > photophosphorylation > photosystem II > assembly

Genes assigned to this bin (1):
- Zosma01g32270
